Hydrogen sulfide biosynthesis in Fischerella major NIES-592

Class: Sulfur metabolism. Proteins placed by automatic annotation (unreviewed entries).

Sub-pathway: sulfite from sulfate
Step 1 of 3: sulfate adenylyltransferase (EC 2.7.7.4). Genes: sat (NIES592_01370, A0A1U7H6E1)
  sulfate + ATP + H(+) = adenosine 5'-phosphosulfate + diphosphate [RHEA:18133]
Step 2 of 3: adenylyl-sulfate kinase (EC 2.7.1.25). Genes: cysC (NIES592_11905, A0A1U7GZM7), cysC (NIES592_11910, A0A1U7GZU0), cysC (NIES592_09090, A0A1U7H1Z1)
  adenosine 5'-phosphosulfate + ATP = 3'-phosphoadenylyl sulfate + ADP + H(+) [RHEA:24152]
Step 3 of 3: phosphoadenylyl-sulfate reductase (thioredoxin) (EC 1.8.4.8). Genes: cysH (NIES592_13800, A0A1U7GYZ7)
  [thioredoxin]-disulfide + sulfite + adenosine 3',5'-bisphosphate + 2 H(+) = [thioredoxin]-dithiol + 3'-phosphoadenylyl sulfate [RHEA:11724]
